Chromatin organisation > histone chaperone activities > CAF1 histone chaperone complex
Sequoiadendron giganteum, MapMan bin assignment (PLAZA 5.0)

Identifier: 12.2.1
Parent bin: Chromatin organisation > histone chaperone activities
Child terms with annotated genes: Chromatin organisation > histone chaperone activities > CAF1 histone chaperone complex > component CAF1a/FAS1 (1); Chromatin organisation > histone chaperone activities > CAF1 histone chaperone complex > component CAF1b/FAS2 (2); Chromatin organisation > histone chaperone activities > CAF1 histone chaperone complex > component CAF1c/MSI (2)

Chromatin organisation > histone chaperone activities > CAF1 histone chaperone complex > component CAF1a/FAS1 (1):
SEGI_12971

Chromatin organisation > histone chaperone activities > CAF1 histone chaperone complex > component CAF1b/FAS2 (2):
SEGI_26195, SEGI_17010

Chromatin organisation > histone chaperone activities > CAF1 histone chaperone complex > component CAF1c/MSI (2):
SEGI_10044, SEGI_41468
